Organism: Micromonospora endophytica. Proteins placed by automatic annotation (unreviewed entries).

Other members. Genes: C1I93_17335 (A0A2W2CQH0)

Pathway: acetoin degradation (ketone degradation) in Micromonospora endophytica.
